Pathway: Leukocyte transendothelial migration - Tachyglossus aculeatus (Australian echidna)
KEGG pathway tacu04670
Organism: Tachyglossus aculeatus (Australian echidna) (Eukaryotes > Animals > Mammals > Monotremata)
Derived from the reference map by orthology, which does not show that the pathway is active here.
Only part of this genome's gene assignments is listed here.
Class: Organismal Systems > Immune system

## Interactions and regulation (reference wiring, genes placed by orthology)
  RAPGEF4/RAPGEF3 activates the complex of RAP1A/RAP1B + RASSF5.
  The complex of RAP1A/RAP1B + RASSF5 activates the complex of ITGB1 + ITGA4, the complex of ITGAL + ITGB2 and ITGB2.
  The complex of ITGAL + ITGB2 activates VAV2/VAV3/VAV1.
  The complex of ITGAL + ITGB2 acts indirectly on PTK2B.
  VAV2/VAV3/VAV1 activates RHOA/119929709 [RHOA].
  RHOA/119929709 [RHOA] activates ROCK1/ROCK2.
  ROCK1/ROCK2 activates MYL2 group (MYL2, MYL7, MYL9, MYL10, MYL11, 119928620 [MYL12]).
  PTK2B acts indirectly on VAV2/VAV3/VAV1.
  VAV2/VAV3/VAV1 activates RAC2, CDC42 and RAC1.
  JAM3 binds ITGB2.
  F11R binds the complex of ITGB2 + ITGAL.
  VCAM1 binds the complex of ITGB1 + ITGA4 and MSN/EZR.
  VCAM1 acts indirectly on PIK3CB group (PIK3CB, PIK3CD, PIK3CA, PIK3R1, PIK3R2, 119939968 [PIK3R1_2_3]).
  MSN/EZR acts indirectly on ACTG1 group (ACTG1, ACTL8, ACTB, 119946230 [ACTB_G1]).
  PIK3CB group acts indirectly on RAC1.
  RAC1 activates the complex of CYBB + 119934637 [CYBA] + NCF2 + NCF1 + NCF4.
  MSN/EZR binds ICAM1.
  ICAM1 binds the complex of ITGAL + ITGB2.
  ICAM1 activates PLCG1/PLCG2.
  ICAM1 acts indirectly on RHOA/119929709 [RHOA].
  RHOA/119929709 [RHOA] acts indirectly on PTK2, PXN and BCAR1.
  ROCK1/ROCK2 activates MYL2 group by phosphorylation.
  MYL2 group activates ACTG1 group.
  ACTG1 group binds CTNNA3/CTNNA2/CTNNA1.
  CTNNA3/CTNNA2/CTNNA1 binds CTNNB1.
  THY1 binds ITGB2.
  THY1 inhibits ARHGAP35/ARHGAP5.
  ARHGAP35/ARHGAP5 inhibits RHOA/119929709 [RHOA].
  CXCL12 binds CXCR4.
  CXCR4 binds GNAI1/GNAI3/GNAI2.
  CXCR4 acts indirectly on PTK2B.
  GNAI1/GNAI3/GNAI2 activates PIK3CB group.
  PIK3CB group activates ITK.
  ITK activates VAV2/VAV3/VAV1.
  JAM2 binds the complex of ITGB1 + ITGA4.
  CD99L2/CD99 binds CD99L2/CD99.
  PECAM1 binds CTNNB1.
  PECAM1 dissociates from PECAM1.
  PRKCA/PRKCB/PRKCG acts indirectly on PTK2, PXN and BCAR1.
  RAP1A/RAP1B inhibits RHOA/119929709 [RHOA] and SIPA1.
  RAP1A/RAP1B binds AFDN.
  CLDN20 group (CLDN20, CLDN19, CLDN2, CLDN1, CLDN16, CLDN18, CLDN9, CLDN34, CLDN3, CLDN4, CLDN10, CLDN23, CLDN5, CLDN8, CLDN14, CLDN15, CLDN7, CLDN12, OCLN, ESAM, 119925259 [CLDN], 119932425 [CLDN], 119935052 [CLDN], 119935642 [CLDN], 119935643 [CLDN], 119945225 [CLDN], 119919885 [OCLN]) binds CLDN20 group.
  CDH5 binds CTNND1 and CTNNB1.
  CDH5 dissociates from CDH5.

## Genes
  PIK3CB (119925316): phosphatidylinositol-4,5-bisphosphate 3-kinase catalytic subunit alpha/beta/delta [K00922; EC 2.7.1.153]
  PIK3CD (119928657): phosphatidylinositol-4,5-bisphosphate 3-kinase catalytic subunit alpha/beta/delta [K00922; EC 2.7.1.153]
  PIK3CA (119950473): phosphatidylinositol-4,5-bisphosphate 3-kinase catalytic subunit alpha/beta/delta [K00922; EC 2.7.1.153]
  PLCG1 (119931346): phosphatidylinositol phospholipase C, gamma-1 [K01116; EC 3.1.4.11]
  MMP2 (119935057): matrix metalloproteinase-2 (gelatinase A) [K01398; EC 3.4.24.24]
  CTNNB1 (119950402): catenin beta 1 [K02105]
  119939968: phosphoinositide-3-kinase regulatory subunit alpha/beta/delta [K02649]
  PIK3R1 (119944606): phosphoinositide-3-kinase regulatory subunit alpha/beta/delta [K02649]
  PIK3R2 (119950141): phosphoinositide-3-kinase regulatory subunit alpha/beta/delta [K02649]
  PRKCA (119937530): classical protein kinase C alpha type [K02677; EC 2.7.11.13]
  CXCR4 (119932284): C-X-C chemokine receptor type 4 [K04189]
  RAPGEF4 (119932205): Rap guanine nucleotide exchange factor 4 [K04351]
  RAP1A (119930702): Ras-related protein Rap-1A [K04353]
  RAC1 (119941935): Ras-related C3 botulinum toxin substrate 1 [K04392]
  CDC42 (119928210): cell division control protein 42 [K04393]
  MAPK13 (119930896): p38 MAP kinase [K04441; EC 2.7.11.24]
  MAPK14 (119930897): p38 MAP kinase [K04441; EC 2.7.11.24]
  MAPK11 (119937134): p38 MAP kinase [K04441; EC 2.7.11.24]
  MAPK12 (119937152): p38 MAP kinase [K04441; EC 2.7.11.24]
  119929709: Ras homolog gene family, member A [K04513]
  RHOA (119950347): Ras homolog gene family, member A [K04513]
  ROCK1 (119945401): Rho-associated protein kinase 1 [K04514; EC 2.7.11.39]
  GNAI1 (119920815): guanine nucleotide-binding protein G(i) subunit alpha [K04630]
  GNAI3 (119930569): guanine nucleotide-binding protein G(i) subunit alpha [K04630]
  GNAI2 (119950279): guanine nucleotide-binding protein G(i) subunit alpha [K04630]
  CTNND1 (119943933): catenin (cadherin-associated protein), delta 1 [K05690]
  CTNNA3 (119925603): catenin alpha [K05691]
  CTNNA2 (119932954): catenin alpha [K05691]
  CTNNA1 (119949111): catenin alpha [K05691]
  ACTG1 (119923464): (RefSeq) actin, cytoplasmic 2 [K05692]
  ACTL8 (119928891): (RefSeq) actin-like protein 8 [K05692]
  ACTB (119941909): (RefSeq) actin, cytoplasmic 1 [K05692]
  119946230: actin, cytoplasmic type 5 [K05692]
  ACTN1 (119944534): actinin alpha 1/4 [K05699]
  ACTN4 (119945831): actinin alpha 1/4 [K05699]
  VCL (119925468): vinculin [K05700]
  AFDN (119944740): afadin [K05702]
  ITGAL (119942545): integrin alpha L [K05718]
  ITGB1 (119936233): integrin beta 1 [K05719]
  PTK2 (119940442): focal adhesion kinase 1 [K05725; EC 2.7.10.2]
  BCAR1 (119934200): breast cancer anti-estrogen resistance 1 [K05726]
  VAV2 (119926571): guanine nucleotide exchange factor VAV [K05730]
  VAV3 (119926572): guanine nucleotide exchange factor VAV [K05730]
  VAV1 (119950267): guanine nucleotide exchange factor VAV [K05730]
  ARHGAP35 (119945692): glucocorticoid receptor DNA-binding factor 1 [K05732]
  PXN (119942097): paxillin [K05760]
  MSN (119929958): moesin [K05763]
  PLCG2 (119934772): phosphatidylinositol phospholipase C, gamma-2 [K05859; EC 3.1.4.11]
  PTK2B (119949291): focal adhesion kinase 2 [K05871; EC 2.7.10.2]
  CLDN20 (119919890): claudin [K06087]
  119925259: claudin [K06087]
  CLDN19 (119928605): claudin [K06087]
  CLDN2 (119929862): claudin [K06087]
  CLDN1 (119930791): claudin [K06087]
  CLDN16 (119930898): claudin [K06087]
  119932425: claudin [K06087]
  CLDN18 (119932938): claudin [K06087]
  119935052: claudin [K06087]
  CLDN9 (119935076): claudin [K06087]
  119935642: claudin [K06087]
  119935643: claudin [K06087]
  CLDN34 (119937845): claudin [K06087]
  CLDN3 (119939449): claudin [K06087]
  CLDN4 (119939470): claudin [K06087]
  CLDN10 (119939494): claudin [K06087]
  CLDN23 (119939576): claudin [K06087]
  CLDN5 (119942410): claudin [K06087]
  119945225: claudin [K06087]
  CLDN8 (119945229): claudin [K06087]
  CLDN14 (119945237): claudin [K06087]
  CLDN15 (119947257): claudin [K06087]
  CLDN7 (119947279): claudin [K06087]
  CLDN12 (119947630): claudin [K06087]
  119919885: occludin [K06088]
  OCLN (119944719): occludin [K06088]
  F11R (119947162): junctional adhesion molecule 1 [K06089]
  VASP (119945920): vasodilator-stimulated phosphoprotein [K06274]
  ITGB2 (119930736): integrin beta 2 [K06464]
  PECAM1 (119937674): platelet/endothelial cell adhesion molecule [K06471]
  ITGA4 (119932125): integrin alpha 4 [K06483]
  ICAM1 (119949687): intercellular adhesion molecule 1 [K06490]
  THY1 (119934370): Thy-1 cell surface antigen [K06514]
  CD99L2 (119929533): CD99 antigen [K06520]
  CD99 (119937508): CD99 antigen [K06520]
  VCAM1 (119927248): vascular cell adhesion molecule 1 [K06527]
  CDH5 (119919588): cadherin 5, type 2, VE-cadherin [K06533]
  JAM2 (119945091): junctional adhesion molecule 2 [K06735]
  JAM3 (119934469): junctional adhesion molecule 3 [K06785]
  ESAM (119934408): endothelial cell adhesion molecule [K06787]
  119928905: tyrosine-protein phosphatase non-receptor type 11 [K07293; EC 3.1.3.48]
  PTPN11 (119942841): tyrosine-protein phosphatase non-receptor type 11 [K07293; EC 3.1.3.48]
  ITK (119919457): IL2-inducible T-cell kinase [K07363; EC 2.7.10.2]
  RAP1B (119936996): Ras-related protein Rap-1B [K07836]
  RAC2 (119936808): Ras-related C3 botulinum toxin substrate 2 [K07860]
  RHOH (119933518): Ras homolog gene family, member H [K07873]
  EZR (119940370): ezrin [K08007]
  119934637: cytochrome b-245, alpha polypeptide [K08009]
  NCF2 (119938118): neutrophil cytosolic factor 2 [K08010]
  NCF1 (119939396): neutrophil cytosolic factor 1 [K08011]
  NCF4 (119937030): neutrophil cytosolic factor 4 [K08012]
  SIPA1 (119943862): signal-induced proliferation-associated gene 1 [K08013]
  RAPGEF3 (119933055): Rap guanine nucleotide exchange factor 3 [K08014]
  RASSF5 (119930411): Ras association domain-containing protein 5 [K08015]
  CXCL12 (119925421): C-X-C motif chemokine 12 [K10031]
  MYL2 (119942251): myosin regulatory light chain 2 [K10351]
  MYL7 (119934835): myosin regulatory light chain 7 [K12754]
  MYL9 (119931660): myosin regulatory light chain 9 [K12755]
  MYL10 (119939555): myosin regulatory light chain 10 [K12756]
  119928620: myosin regulatory light chain 12 [K12757]
  MYL11 (119942574): fast skeletal myosin light chain 2 [K12758]
  ARHGAP5 (119937290): Rho GTPase-activating protein 5 [K13709]
  ROCK2 (119932513): Rho-associated protein kinase 2 [K17388; EC 2.7.11.39]
  PRKCB (119941816): classical protein kinase C beta type [K19662; EC 2.7.11.13]
  PRKCG (119933556): classical protein kinase C gamma type [K19663; EC 2.7.11.13]
  CYBB (119940386): NADPH oxidase 2 [K21421; EC 1.-.-.-]
